Predicted complex ACTR2-ACTR3B-ARPC1A-CHURC1
Organism: Homo sapiens
Complex Portal accession: CPX-22259

Components:
1. ACTR2 (Actin-related protein 2, UniProt P61160)
2. CHURC1 (Protein Churchill, UniProt Q8WUH1)
3. ARPC1A (Actin-related protein 2/3 complex subunit 1A, UniProt Q92747)
4. ACTR3B (Actin-related protein 3B, UniProt Q9P1U1)

hu.MAP: huMAP3_04529.1
Evidence: machine learning method evidence used in automatic assertion (ECO:0008004)